KDO(2)-lipid A biosynthesis in Vreelandella maris

Class: Glycolipid biosynthesis. Proteins placed by automatic annotation (unreviewed entries).

Sub-pathway: KDO(2)-lipid A from CMP-3-deoxy-D-manno-octulosonate and lipid IV(A)
Step 3 of 4: Kdo2-lipid IVA acyltransferase (EC 2.3.1.241). Genes: lpxL (HUO07_16370, A0A7Y6VAP6)
  an alpha-Kdo-(2->4)-alpha-Kdo-(2->6)-lipid IVA + a fatty acyl-[ACP] = an alpha-Kdo-(2->4)-alpha-Kdo-(2->6)-(acyl)-lipid IVA + holo-[ACP] [RHEA:69396]

Not placed at a step:
Other members. Genes: acpP (HUO07_08025, A0A7Y6RBU8)
